Organism: Talaromyces pinophilus. Proteins placed by automatic annotation (unreviewed entries).

Sub-pathway: (R)-mevalonate from acetyl-CoA
Step 3 of 3: hydroxymethylglutaryl-CoA reductase (NADPH) (EC 1.1.1.34). Genes: TCE0_022f06409 (A0A6V8H718)
  (R)-mevalonate + 2 NADP(+) + CoA = (3S)-3-hydroxy-3-methylglutaryl-CoA + 2 NADPH + 2 H(+) [RHEA:15989]

Pathway: (R)-mevalonate biosynthesis (metabolic intermediate biosynthesis) in Talaromyces pinophilus.
